Transferases: transferring sulfur-containing groups (EC 2.8) in the metabolic network rhea_ARATH of Arabidopsis thaliana (Mouse-ear cress)

- aromatic desulfoglucosinolate sulfotransferase: adenosine 3',5'-bisphosphate + H(+) + (Z)-glucotropeolin <=> 3'-phosphoadenylyl sulfate + (Z)-desulfoglucotropeolin [generic compartment 1]. Genes: SOT16. EC 2.8.2.24
- aromatic desulfoglucosinolate sulfotransferase: adenosine 3',5'-bisphosphate + (Z)-glucobrassicin + H(+) <=> 3'-phosphoadenylyl sulfate + (Z)-indolylmethyl desulfoglucosinolate [generic compartment 1]. Genes: SOT16. EC 2.8.2.24
- hydroxyjasmonate sulfotransferase: adenosine 3',5'-bisphosphate + cis-12-sulfojasmonate + H(+) <=> 3'-phosphoadenylyl sulfate + tuberonate [generic compartment 1]. Genes: ST2A. EC 2.8.2.39
- thiosulfate sulfurtransferase: thiosulfate + hydrogen cyanide <=> thiocyanate + 2 H(+) + sulfite [generic compartment 1]. Genes: STR16 or STR18 or MST1 or RDH2. EC 2.8.1.1
- lipoyl synthase: 2 oxidized [2Fe-2S]-[ferredoxin] + [[Fe-S] cluster scaffold protein carrying a second [4Fe-4S](2+) cluster] + N(6)-octanoyl-L-lysyl-[protein] + 2 S-adenosyl-L-methionine <=> 2 reduced [2Fe-2S]-[ferredoxin] + N(6)-[(R)-dihydrolipoyl]-L-lysyl-[protein] + [[Fe-S] cluster scaffold protein] + 2 5'-deoxyadenosine + 2 hydrogen sulfide + 4 Fe(3+) + 2 L-methionine [generic compartment 1]. Genes: LIP1 or AT5G08415. EC 2.8.1.8
- protein-tyrosine sulfotransferase: L-tyrosyl-[protein] + 3'-phosphoadenylyl sulfate <=> O-sulfo-L-tyrosine-[protein] + adenosine 3',5'-bisphosphate [generic compartment 1]. Genes: TPST. EC 2.8.2.20
- 3-mercaptopyruvate sulfurtransferase: [thioredoxin]-dithiol + 2-oxo-3-sulfanylpropanoate <=> [thioredoxin]-disulfide + hydrogen sulfide + pyruvate [generic compartment 1]. Genes: MST1 or RDH2. EC 2.8.1.2
- biotin synthase: (4R,5S)-dethiobiotin + 2 reduced [2Fe-2S]-[ferredoxin] + (sulfur carrier)-SH + 2 S-adenosyl-L-methionine <=> 2 oxidized [2Fe-2S]-[ferredoxin] + (sulfur carrier)-H + 2 5'-deoxyadenosine + biotin + 2 L-methionine [generic compartment 1]. Genes: BIO2. EC 2.8.1.6
- molybdopterin synthase: 2 [molybdopterin-synthase sulfur-carrier protein]-C-terminal Gly-Gly + molybdopterin <=> cyclic pyranopterin phosphate + 2 [molybdopterin-synthase sulfur-carrier protein]-C-terminal-Gly-aminoethanethioate + H2O [generic compartment 1]. Genes: AT2G43760. EC 2.8.1.12
- molybdenum cofactor sulfurtransferase: L-alanine + thio-Mo-molybdopterin + A + H2O <=> AH2 + Mo-molybdopterin + L-cysteine [generic compartment 1]. Genes: ABA3. EC 2.8.1.9
- cysteine desulfurase: (sulfur carrier)-SH + L-alanine <=> (sulfur carrier)-H + L-cysteine [generic compartment 1]. Genes: CPNIFS or NFS1. EC 2.8.1.7
- molybdopterin synthase sulfurtransferase: S-sulfanyl-L-cysteinyl-[cysteine desulfurase] + [molybdopterin-synthase sulfur-carrier protein]-C-terminal Gly-Gly-AMP + AH2 <=> L-cysteinyl-[cysteine desulfurase] + AMP + [molybdopterin-synthase sulfur-carrier protein]-C-terminal-Gly-aminoethanethioate + A [generic compartment 1]. Genes: CNX5. EC 2.8.1.11
- aliphatic desulfoglucosinolate sulfotransferase: a (Z)-omega-(methylsulfanyl)-N-sulfo-alkylhydroximate S-glucoside + adenosine 3',5'-bisphosphate <=> 3'-phosphoadenylyl sulfate + an aliphatic (Z)-desulfo-glucosinolate [generic compartment 1]. Genes: SOT17 or SOT18. EC 2.8.2.38
